XMP biosynthesis via de novo pathway in Streptoalloteichus hindustanus

Class: Purine metabolism. Proteins placed by automatic annotation (unreviewed entries).

Sub-pathway: XMP from IMP
Step 1 of 1: IMP dehydrogenase (EC 1.1.1.205). Genes: guaB (SAMN05444320_10115, A0A1M4T924)
  IMP + NAD(+) + H2O = XMP + NADH + H(+) [RHEA:11708]
